1-deoxy-D-xylulose 5-phosphate biosynthesis in Roseateles aquatilis

Class: Metabolic intermediate biosynthesis. Proteins placed by automatic annotation (unreviewed entries).

Sub-pathway: 1-deoxy-D-xylulose 5-phosphate from D-glyceraldehyde 3-phosphate and pyruvate
Step 1 of 1: 1-deoxy-D-xylulose-5-phosphate synthase (EC 2.2.1.7). Genes: dxs (CDN99_18760, A0A246J4V2)
  D-glyceraldehyde 3-phosphate + pyruvate + H(+) = 1-deoxy-D-xylulose 5-phosphate + CO2 [RHEA:12605]
